Pathway: Glycolysis / Gluconeogenesis - Pontivivens ytuae
KEGG pathway poz00010
Organism: Pontivivens ytuae (Prokaryotes > Bacteria > Alphaproteobacteria > Pontivivens)
Projected from a reference pathway through KEGG orthologs, so not all of it need apply to this organism.
Class: Metabolism > Carbohydrate metabolism

Glycolysis is the process of converting glucose into pyruvate and generating small amounts of ATP (energy) and NADH (reducing power). It is a central pathway that produces important precursor metabolites: six-carbon compounds of glucose-6P and fructose-6P and three-carbon compounds of glycerone-P, glyceraldehyde-3P, glycerate-3P, phosphoenolpyruvate, and pyruvate. Acetyl-CoA, another important precursor metabolite, is produced by oxidative decarboxylation of pyruvate. When the enzyme genes of this pathway are examined in completely sequenced genomes, the reaction steps of three-carbon compounds from glycerone-P to pyruvate form a conserved core module, which is found in almost all organisms and which sometimes contains operon structures in bacterial genomes. Gluconeogenesis is a synthesis pathway of glucose from noncarbohydrate precursors. It is essentially a reversal of glycolysis with minor variations of alternative paths.

Gluconeogenesis, oxaloacetate => fructose-6P (module M00003, complete in this genome):
1) Oxaloacetate => Phosphoenolpyruvate. ATP + Oxaloacetate <=> ADP + Phosphoenolpyruvate + CO2 (R00341, EC 4.1.1.49). Catalysed by phosphoenolpyruvate carboxykinase (ATP): I0K15_01125.
2) Phosphoenolpyruvate <=> 2-Phospho-D-glycerate. 2-Phospho-D-glycerate <=> Phosphoenolpyruvate + H2O (R00658, EC 4.2.1.11). Catalysed by enolase 1/2/3: eno (I0K15_18315).
3) 2-Phospho-D-glycerate <=> 3-Phospho-D-glycerate (R01518, EC 5.4.2.12). Catalysed by 2,3-bisphosphoglycerate-independent phosphoglycerate mutase: I0K15_14585.
4) 3-Phospho-D-glycerate <=> 3-Phospho-D-glyceroyl phosphate. ATP + 3-Phospho-D-glycerate <=> ADP + 3-Phospho-D-glyceroyl phosphate (R01512, EC 2.7.2.3). Catalysed by phosphoglycerate kinase: I0K15_18730.
5) 3-Phospho-D-glyceroyl phosphate <=> D-Glyceraldehyde 3-phosphate. D-Glyceraldehyde 3-phosphate + Orthophosphate + NAD+ <=> 3-Phospho-D-glyceroyl phosphate + NADH + H+ (R01061, EC 1.2.1.12). Catalysed by glyceraldehyde 3-phosphate dehydrogenase (phosphorylating): gap (I0K15_19190).
6) D-Glyceraldehyde 3-phosphate <=> Glycerone phosphate (R01015, EC 5.3.1.1). Catalysed by triosephosphate isomerase (TIM): I0K15_03040.
7) Glycerone phosphate + D-Glyceraldehyde 3-phosphate <=> D-Fructose 1,6-bisphosphate. D-Fructose 1,6-bisphosphate <=> Glycerone phosphate + D-Glyceraldehyde 3-phosphate (R01068, EC 4.1.2.13). Catalysed by fructose-bisphosphate aldolase, class II: I0K15_20605; fructose-bisphosphate aldolase, class I: I0K15_18720.
8) D-Fructose 1,6-bisphosphate => D-Fructose 6-phosphate. D-Fructose 1,6-bisphosphate + H2O <=> D-Fructose 6-phosphate + Orthophosphate (R00762, EC 3.1.3.11). Catalysed by fructose-1,6-bisphosphatase II / sedoheptulose-1,7-bisphosphatase: glpX (I0K15_13680).

Pyruvate oxidation, pyruvate => acetyl-CoA (module M00307, complete in this genome):
1) Pyruvate + Thiamin diphosphate => 2-(alpha-Hydroxyethyl)thiamine diphosphate. Pyruvate + Thiamin diphosphate <=> 2-(alpha-Hydroxyethyl)thiamine diphosphate + CO2 (R00014, EC 1.2.4.1). Catalysed by pyruvate dehydrogenase E1 component subunit alpha: pdhA (I0K15_18695); pyruvate dehydrogenase E1 component subunit beta: I0K15_18690.
2) 2-(alpha-Hydroxyethyl)thiamine diphosphate + Enzyme N6-(lipoyl)lysine <=> [Dihydrolipoyllysine-residue acetyltransferase] S-acetyldihydrolipoyllysine + Thiamin diphosphate (R03270, EC 1.2.4.1). Catalysed by pyruvate dehydrogenase E1 component subunit alpha: pdhA; pyruvate dehydrogenase E1 component subunit beta: I0K15_18690.
3) [Dihydrolipoyllysine-residue acetyltransferase] S-acetyldihydrolipoyllysine <=> Acetyl-CoA + Enzyme N6-(dihydrolipoyl)lysine. Acetyl-CoA + Enzyme N6-(dihydrolipoyl)lysine <=> CoA + [Dihydrolipoyllysine-residue acetyltransferase] S-acetyldihydrolipoyllysine (R02569, EC 2.3.1.12). Catalysed by pyruvate dehydrogenase E2 component (dihydrolipoyllysine-residue acetyltransferase): I0K15_18680.
- Alternative to steps 1-3: Pyruvate => Acetyl-CoA. Pyruvate + CoA + NAD+ <=> Acetyl-CoA + CO2 + NADH + H+ (R00209, EC 1.2.1.104). Catalysed by pyruvate dehydrogenase E1 component subunit alpha: pdhA; pyruvate dehydrogenase E1 component subunit beta: I0K15_18690; dihydrolipoyl dehydrogenase: lpdA (I0K15_05655), lpdA (I0K15_17885); pyruvate dehydrogenase E2 component (dihydrolipoyllysine-residue acetyltransferase): I0K15_18680.
4) Enzyme N6-(dihydrolipoyl)lysine <=> Enzyme N6-(lipoyl)lysine. Enzyme N6-(dihydrolipoyl)lysine + NAD+ <=> Enzyme N6-(lipoyl)lysine + NADH + H+ (R07618, EC 1.8.1.4). Catalysed by dihydrolipoyl dehydrogenase: lpdA.

Glycolysis (Embden-Meyerhof pathway), glucose => pyruvate (module M00001, partly present):
1) alpha-D-Glucose => alpha-D-Glucose 6-phosphate. Reaction R01786 or R02189 or R09085. No gene is listed for this step.
2) alpha-D-Glucose 6-phosphate <=> D-Fructose 6-phosphate (R13199, EC 5.3.1.9). Catalysed by glucose-6-phosphate isomerase: pgi (I0K15_08785).
3) D-Fructose 6-phosphate => D-Fructose 1,6-bisphosphate. ATP + D-Fructose 6-phosphate <=> ADP + D-Fructose 1,6-bisphosphate (R00756, EC 2.7.1.11). Catalysed by 6-phosphofructokinase 2: I0K15_20120.
4) D-Fructose 1,6-bisphosphate <=> Glycerone phosphate + D-Glyceraldehyde 3-phosphate. Reaction R01068 (I0K15_20605, I0K15_18720), as in step 7 of module M00003.
5) Glycerone phosphate <=> D-Glyceraldehyde 3-phosphate. Reaction R01015 (I0K15_03040), as in step 6 of module M00003.
6) D-Glyceraldehyde 3-phosphate <=> 3-Phospho-D-glyceroyl phosphate. Reaction R01061 (gap), as in step 5 of module M00003.
7) 3-Phospho-D-glyceroyl phosphate <=> 3-Phospho-D-glycerate. Reaction R01512 (I0K15_18730), as in step 4 of module M00003.
8) 3-Phospho-D-glycerate <=> 2-Phospho-D-glycerate. Reaction R01518 (I0K15_14585), as in step 3 of module M00003.
9) 2-Phospho-D-glycerate <=> Phosphoenolpyruvate. Reaction R00658 (eno), as in step 2 of module M00003.
10) Phosphoenolpyruvate => Pyruvate. ATP + Pyruvate <=> ADP + Phosphoenolpyruvate (R00200, EC 2.7.1.40). Catalysed by pyruvate kinase: pyk (I0K15_13345).

Further reactions:
- alpha-D-Glucose <=> beta-D-Glucose (R01602, EC 5.1.3.3). Catalysed by aldose 1-epimerase: I0K15_17270.
- alpha-D-Glucose 6-phosphate <=> beta-D-Glucose 6-phosphate (R02739, EC 5.3.1.9). Catalysed by glucose-6-phosphate isomerase: pgi.
- alpha-D-Glucose 6-phosphate <=> beta-D-Fructose 6-phosphate (R02740, EC 5.3.1.9). Catalysed by glucose-6-phosphate isomerase: pgi.
- Pyruvate <=> Phosphoenolpyruvate. ATP + Pyruvate + Orthophosphate <=> AMP + Phosphoenolpyruvate + Diphosphate (R00206, EC 2.7.9.1). Catalysed by pyruvate, orthophosphate dikinase: I0K15_03375.
- Acetate => Acetyl-CoA. ATP + Acetate + CoA <=> AMP + Diphosphate + Acetyl-CoA (R00235, EC 6.2.1.1). Catalysed by acetyl-CoA synthetase: acs (I0K15_01415), I0K15_15385.
- Acetaldehyde <=> Acetate. Acetaldehyde + NAD+ + H2O <=> Acetate + NADH + H+ (R00710, EC 1.2.1.3). Catalysed by aldehyde dehydrogenase (NAD+): I0K15_10980.
- Ethanol <=> Acetaldehyde. Ethanol + NAD+ <=> Acetaldehyde + NADH + H+ (R00754, EC 1.1.1.1). Catalysed by S-(hydroxymethyl)glutathione dehydrogenase / alcohol dehydrogenase: I0K15_09385, I0K15_12375; alcohol dehydrogenase, propanol-preferring: I0K15_18265, adhP (I0K15_20530).
- D-Glucose 1-phosphate <=> alpha-D-Glucose 6-phosphate (R00959, EC 5.4.2.2). Catalysed by phosphoglucomutase: I0K15_03785.
- Ethanol <=> Acetaldehyde. Ethanol + 2 Ferricytochrome c <=> 2 Ferrocytochrome c + Acetaldehyde + 2 H+ (R05198, EC 1.1.2.8). Catalysed by alcohol dehydrogenase (cytochrome c): I0K15_00385.

Compounds on the reference map, across all species:
Pyruvate; Acetyl-CoA; D-Glucose; Acetate; Oxaloacetate; Thiamin diphosphate; Phosphoenolpyruvate; Acetaldehyde; D-Fructose 6-phosphate; D-Glucose 1-phosphate; Glycerone phosphate; D-Glyceraldehyde 3-phosphate; (S)-Lactate; 3-Phospho-D-glycerate; beta-D-Glucose; 3-Phospho-D-glyceroyl phosphate; alpha-D-Glucose; D-Fructose 1,6-bisphosphate; Ethanol; 2-Phospho-D-glycerate; alpha-D-Glucose 6-phosphate; 2,3-Bisphospho-D-glycerate; beta-D-Glucose 6-phosphate; Salicin; 2-(alpha-Hydroxyethyl)thiamine diphosphate; Arbutin; Arbutin 6-phosphate; Salicin 6-phosphate; Enzyme N6-(lipoyl)lysine; Enzyme N6-(dihydrolipoyl)lysine; [Dihydrolipoyllysine-residue acetyltransferase] S-acetyldihydrolipoyllysine

Modules complete in this genome:
- Glycolysis, core module involving three-carbon compounds (M00002)
- Gluconeogenesis, oxaloacetate => fructose-6P (M00003)
- Pyruvate oxidation, pyruvate => acetyl-CoA (M00307)

Related pathways:
- Citrate cycle (TCA cycle); Pentose phosphate pathway; Starch and sucrose metabolism; Pyruvate metabolism; Propanoate metabolism; Carbon fixation by Calvin cycle
